Pathway: Histidine metabolism - Comamonas thiooxydans
KEGG pathway ctt00340
Organism: Comamonas thiooxydans (Prokaryotes > Bacteria > Betaproteobacteria > Comamonas)
Projected from a reference pathway through KEGG orthologs, so not all of it need apply to this organism.
Class: Metabolism > Amino acid metabolism

Histidine biosynthesis, PRPP => histidine (module M00026, complete in this genome)
1. 5-Phospho-alpha-D-ribose 1-diphosphate <=> 1-(5-Phospho-D-ribosyl)-ATP. 1-(5-Phospho-D-ribosyl)-ATP + Diphosphate <=> ATP + 5-Phospho-alpha-D-ribose 1-diphosphate (R01071, EC 2.4.2.17). Catalysed by ATP phosphoribosyltransferase: CtCNB1_0711; ATP phosphoribosyltransferase regulatory subunit: CtCNB1_3278.
2. 1-(5-Phospho-D-ribosyl)-ATP => Phosphoribosyl-AMP. 1-(5-Phospho-D-ribosyl)-ATP + H2O <=> Phosphoribosyl-AMP + Diphosphate (R04035, EC 3.6.1.31). Catalysed by phosphoribosyl-ATP pyrophosphohydrolase: CtCNB1_0731.
3. Phosphoribosyl-AMP => 5-(5-Phospho-D-ribosylaminoformimino)-1-(5-phosphoribosyl)-imidazole-4-carboxamide. Phosphoribosyl-AMP + H2O <=> 5-(5-Phospho-D-ribosylaminoformimino)-1-(5-phosphoribosyl)-imidazole-4-carboxamide (R04037, EC 3.5.4.19). Catalysed by phosphoribosyl-AMP cyclohydrolase: CtCNB1_0730.
4. 5-(5-Phospho-D-ribosylaminoformimino)-1-(5-phosphoribosyl)-imidazole-4-carboxamide <=> N-(5'-Phospho-D-1'-ribulosylformimino)-5-amino-1-(5''-phospho-D-ribosyl)-4-imidazolecarboxamide (R04640, EC 5.3.1.16). Catalysed by phosphoribosylformimino-5-aminoimidazole carboxamide ribotide isomerase: CtCNB1_0720.
5. N-(5'-Phospho-D-1'-ribulosylformimino)-5-amino-1-(5''-phospho-D-ribosyl)-4-imidazolecarboxamide => D-erythro-1-(Imidazol-4-yl)glycerol 3-phosphate. N-(5'-Phospho-D-1'-ribulosylformimino)-5-amino-1-(5''-phospho-D-ribosyl)-4-imidazolecarboxamide + L-Glutamine <=> D-erythro-1-(Imidazol-4-yl)glycerol 3-phosphate + 1-(5'-Phosphoribosyl)-5-amino-4-imidazolecarboxamide + L-Glutamate (R04558, EC 4.3.2.10). Catalysed by imidazole glycerol-phosphate synthase subunit HisF: CtCNB1_0729; imidazole glycerol-phosphate synthase subunit HisH: CtCNB1_0719.
6. D-erythro-1-(Imidazol-4-yl)glycerol 3-phosphate => 3-(Imidazol-4-yl)-2-oxopropyl phosphate. D-erythro-1-(Imidazol-4-yl)glycerol 3-phosphate <=> 3-(Imidazol-4-yl)-2-oxopropyl phosphate + H2O (R03457, EC 4.2.1.19). Catalysed by imidazoleglycerol-phosphate dehydratase: CtCNB1_0718.
7. 3-(Imidazol-4-yl)-2-oxopropyl phosphate <=> L-Histidinol phosphate. L-Histidinol phosphate + 2-Oxoglutarate <=> 3-(Imidazol-4-yl)-2-oxopropyl phosphate + L-Glutamate (R03243, EC 2.6.1.9). Catalysed by histidinol-phosphate aminotransferase: CtCNB1_0172, CtCNB1_0717, CtCNB1_1851.
8. L-Histidinol phosphate => L-Histidinol. L-Histidinol phosphate + H2O <=> L-Histidinol + Orthophosphate (R03013, EC 3.1.3.15). Catalysed by histidinol-phosphatase: CtCNB1_3629.
9. L-Histidinol => L-Histidinal. L-Histidinol + NAD+ <=> L-Histidinal + NADH + H+ (R03012, EC 1.1.1.23). Catalysed by histidinol dehydrogenase: CtCNB1_0712.
10. L-Histidinal => L-Histidine. L-Histidinal + H2O + NAD+ <=> L-Histidine + NADH + H+ (R01163, EC 1.1.1.23). Catalysed by histidinol dehydrogenase: CtCNB1_0712.

Histidine degradation, histidine => N-formiminoglutamate => glutamate (module M00045, complete in this genome)
1. L-Histidine => Urocanate. L-Histidine <=> Urocanate + Ammonia (R01168, EC 4.3.1.3). Catalysed by histidine ammonia-lyase: CtCNB1_0164.
2. Urocanate => 4-Imidazolone-5-propanoate. 4-Imidazolone-5-propanoate <=> Urocanate + H2O (R02914, EC 4.2.1.49). Catalysed by urocanate hydratase: CtCNB1_0167.
3. 4-Imidazolone-5-propanoate => N-Formimino-L-glutamate. 4-Imidazolone-5-propanoate + H2O <=> N-Formimino-L-glutamate (R02288, EC 3.5.2.7). Catalysed by imidazolonepropionase: CtCNB1_0170.
4. N-Formimino-L-glutamate => N-Formyl-L-glutamate. N-Formimino-L-glutamate + H2O <=> N-Formyl-L-glutamate + Ammonia (R02286, EC 3.5.3.13). Catalysed by formimidoylglutamate deiminase: CtCNB1_0174.
5. N-Formyl-L-glutamate => L-Glutamate. N-Formyl-L-glutamate + H2O <=> Formate + L-Glutamate (R00525, EC 3.5.1.68). Catalysed by N-formylglutamate deformylase: CtCNB1_0175.

Further reactions
L-Glutamate + L-Cysteine => gamma-L-Glutamyl-L-cysteine. ATP + L-Glutamate + L-Cysteine <=> ADP + Orthophosphate + gamma-L-Glutamyl-L-cysteine (R00894, EC 6.3.2.2). Catalysed by glutamate---cysteine ligase: CtCNB1_3330, CtCNB1_4559.
L-Histidine => Hercynine. L-Histidine + 3 S-Adenosyl-L-methionine + H+ <=> Hercynine + 3 S-Adenosyl-L-homocysteine (R01169, EC 2.1.1.44). Catalysed by L-histidine Nalpha-methyltransferase: CtCNB1_1703.
Imidazole-4-acetaldehyde => Imidazole-4-acetate. Imidazole-4-acetaldehyde + NAD+ + H2O <=> Imidazole-4-acetate + NADH + H+ (R04065, EC 1.2.1.3). Catalysed by aldehyde dehydrogenase (NAD+): CtCNB1_0198.
N-Methylhistamine => Methylimidazole acetaldehyde. N-Methylhistamine + H2O + Oxygen <=> Methylimidazole acetaldehyde + Ammonia + Hydrogen peroxide (R04674, EC 1.4.3.4). Catalysed by monoamine oxidase: CtCNB1_4355.

Modules complete in this genome
Histidine biosynthesis, PRPP => histidine (M00026)
Histidine degradation, histidine => N-formiminoglutamate => glutamate (M00045)
